EMBL GEMs Mycobacterium cosmeticum DSM 44829: Glycerophospholipid metabolism
Organism: Mycobacterium cosmeticum DSM 44829
87 reactions and 29 genes.
The model file names no subsystems; reactions are grouped by the subsystem or pathway that their identifiers have in BiGG, VMH, KEGG or MetaCyc, so a group may be only a fragment of its pathway.

reaction | equation | compartment | EC | gene rule | PMID
2AGPEAT120: 2-acyl-glycerophospho-ethanolamine acyltransferase (n-C12:0) | 2-Acyl-sn-glycero-3-phosphoethanolamine (n-C12:0) + ATP + Dodecanoate (n-C12:0) => AMP + Phosphatidylethanolamine (didodecanoyl, n-C12:0) + Diphosphate | cytosol | - | WP_036396725.1 | -
2AGPEAT141: 2-acyl-glycerophospho-ethanolamine acyltransferase (n-C14:1) | 2-Acyl-sn-glycero-3-phosphoethanolamine (n-C14:1) + ATP + Tetradecenoate (n-C14:1) => AMP + Phosphatidylethanolamine (ditetradec-7-enoyl, n-C14:1) + Diphosphate | cytosol | - | WP_036396725.1 | -
2AGPEAT161: 2-acyl-glycerophospho-ethanolamine acyltransferase (n-C16:1) | 2-Acyl-sn-glycero-3-phosphoethanolamine (n-C16:1) + ATP + Hexadecenoate (n-C16:1) => AMP + Phosphatidylethanolamine (dihexadec-9enoyl, n-C16:1) + Diphosphate | cytosol | - | WP_036396725.1 | -
2AGPGAT120: 2-acyl-glycerophospho-glycerol acyltransferase (n-C12:0) | 2-Acyl-sn-glycero-3-phosphoglycerol (n-C12:0) + ATP + Dodecanoate (n-C12:0) => AMP + Phosphatidylglycerol (didodecanoyl, n-C12:0) + Diphosphate | cytosol | - | WP_036396725.1 | -
2AGPGAT141: 2-acyl-glycerophospho-glycerol acyltransferase (n-C14:1) | 2-Acyl-sn-glycero-3-phosphoglycerol (n-C14:1) + ATP + Tetradecenoate (n-C14:1) => AMP + Phosphatidylglycerol (ditetradec-7-enoyl, n-C14:1) + Diphosphate | cytosol | - | WP_036396725.1 | -
2AGPGAT161: 2-acyl-glycerophospho-glycerol acyltransferase (n-C16:1) | 2-Acyl-sn-glycero-3-phosphoglycerol (n-C16:1) + ATP + Hexadecenoate (n-C16:1) => AMP + Phosphatidylglycerol (dihexadec-9-enoyl, n-C16:1) + Diphosphate | cytosol | - | WP_036396725.1 | -
ACPPAT181: Acyl-(acyl carrier protein):phosphate acyltransferase (C18:1) | H+ + Cis-octadec-11-enoyl-[acyl-carrier protein] (n-C18:1) + Phosphate => Acyl carrier protein + Octadecanoyl-phosphate (n-C18:1) | cytosol | - | - | -
APH181: Acylphosphatase (C18:1) | H2O + Octadecanoyl-phosphate (n-C18:1) => 2 H+ + Octadecenoate (n-C18:1) + Phosphate | cytosol | - | WP_036402875.1 | -
2AGPEAT181: 2-acyl-glycerophospho-ethanolamine acyltransferase (n-C18:1) | 2-Acyl-sn-glycero-3-phosphoethanolamine (n-C18:1) + ATP + Octadecenoate (n-C18:1) => AMP + Phosphatidylethanolamine (dioctadec-11-enoyl, n-C18:1) + Diphosphate | cytosol | - | WP_036396725.1 | -
2AGPGAT181: 2-acyl-glycerophospho-glycerol acyltransferase (n-C18:1) | 2-Acyl-sn-glycero-3-phosphoglycerol (n-C18:1) + ATP + Octadecenoate (n-C18:1) => AMP + Phosphatidylglycerol (dioctadec-11-enoyl, n-C18:1) + Diphosphate | cytosol | - | WP_036396725.1 | -
ALR4x: Aldose reductase (acetol) | Acetol + H+ + NADH => (R)-Propane-1,2-diol + NAD+ | cytosol | - | - | -
DAGK140: Diacylglycerol kinase (n-C14:0) | 1,2-Diacyl-sn-glycerol (ditetradecanoyl, n-C14:0) + ATP => ADP + H+ + 1,2-ditetradecanoyl-sn-glycerol 3-phosphate | cytosol | - | WP_036402187.1 | -
DASYN140: CDP-diacylglycerol synthetase (n-C14:0) | CTP + H+ + 1,2-ditetradecanoyl-sn-glycerol 3-phosphate => CDP-1,2-ditetradecanoylglycerol + Diphosphate | cytosol | 2.7.7.41 | WP_036403050.1 or WP_051561893.1 | -
CDAPPA140: CDP-Diacylglycerol pyrophostatase (n-C14:0) | CDP-1,2-ditetradecanoylglycerol + H2O => CMP + 2 H+ + 1,2-ditetradecanoyl-sn-glycerol 3-phosphate | cytosol | 3.6.1.26 | WP_036397357.1 | -
PGSA140: Phosphatidylglycerol synthase (n-C14:0) | CDP-1,2-ditetradecanoylglycerol + Glycerol 3-phosphate => CMP + H+ + Phosphatidylglycerophosphate (ditetradecanoyl, n-C14:0) | cytosol | - | - | -
DAGK160: Diacylglycerol kinase (n-C16:0) | 1,2-Diacyl-sn-glycerol (dihexadecanoyl, n-C16:0) + ATP => ADP + H+ + 1,2-dihexadecanoyl-sn-glycerol 3-phosphate | cytosol | 2.7.1.107 | WP_036400736.1 or WP_036402187.1 | -
DASYN160: CDP-diacylglycerol synthetase (n-C16:0) | CTP + H+ + 1,2-dihexadecanoyl-sn-glycerol 3-phosphate => CDP-1,2-dihexadecanoylglycerol + Diphosphate | cytosol | 2.7.7.41 | WP_036403050.1 or WP_036404564.1 or WP_051561893.1 | -
CDAPPA160: CDP-Diacylglycerol pyrophostatase (n-C16:0) | CDP-1,2-dihexadecanoylglycerol + H2O => CMP + 2 H+ + 1,2-dihexadecanoyl-sn-glycerol 3-phosphate | cytosol | 3.6.1.26 | WP_036397357.1 | -
CDPPT160 | CDP-1,2-dihexadecanoylglycerol + Myo-Inositol => CMP + H+ + Phosphatidyl 1D myo inositol | cytosol | - | WP_036403602.1 | -
PGSA160: Phosphatidylglycerol synthase (n-C16:0) | CDP-1,2-dihexadecanoylglycerol + Glycerol 3-phosphate => CMP + H+ + Phosphatidylglycerophosphate (dihexadecanoyl, n-C16:0) | cytosol | 2.7.8.5 | WP_081664603.1 or WP_084172359.1 | -
PSSA160: Phosphatidylserine syntase (n-C16:0) | CDP-1,2-dihexadecanoylglycerol + L-Serine => CMP + H+ + Phosphatidylserine (dihexadecanoyl, n-C16:0) | cytosol | 2.7.8.8 | WP_024451781.1 | -
PSD160: Phosphatidylserine decarboxylase (n-C16:0) | H+ + Phosphatidylserine (dihexadecanoyl, n-C16:0) => CO2 + Phosphatidylethanolamine (dihexadecanoyl, n-C16:0) | cytosol | 4.1.1.65 | WP_036401211.1 | -
DAGK161: Diacylglycerol kinase (n-C16:1) | 1,2-Diacyl-sn-glycerol (dihexadec-9-enoyl, n-C16:1) + ATP => ADP + H+ + 1,2-dihexadec-9-enoyl-sn-glycerol 3-phosphate | cytosol | - | WP_036402187.1 | -
DASYN161: CDP-diacylglycerol synthetase (n-C16:1) | CTP + H+ + 1,2-dihexadec-9-enoyl-sn-glycerol 3-phosphate => CDP-1,2-dihexadec-9-enoylglycerol + Diphosphate | cytosol | 2.7.7.41 | WP_036403050.1 or WP_051561893.1 | -
CDAPPA161: CDP-Diacylglycerol pyrophostatase (n-C16:1) | CDP-1,2-dihexadec-9-enoylglycerol + H2O => CMP + 2 H+ + 1,2-dihexadec-9-enoyl-sn-glycerol 3-phosphate | cytosol | 3.6.1.26 | WP_036397357.1 | -
DAGK180: Diacylglycerol kinase (n-C18:0) | 1,2-Diacyl-sn-glycerol (dioctadecanoyl, n-C18:0) + ATP => ADP + H+ + 1,2-dioctadecanoyl-sn-glycerol 3-phosphate | cytosol | - | WP_036402187.1 | -
DASYN180: CDP-diacylglycerol synthetase (n-C18:0) | CTP + H+ + 1,2-dioctadecanoyl-sn-glycerol 3-phosphate => CDP-1,2-dioctadecanoylglycerol + Diphosphate | cytosol | 2.7.7.41 | WP_036403050.1 or WP_051561893.1 | -
CDAPPA180: CDP-Diacylglycerol pyrophostatase (n-C18:0) | CDP-1,2-dioctadecanoylglycerol + H2O => CMP + 2 H+ + 1,2-dioctadecanoyl-sn-glycerol 3-phosphate | cytosol | 3.6.1.26 | WP_036397357.1 | -
PSSA180: Phosphatidylserine syntase (n-C18:0) | CDP-1,2-dioctadecanoylglycerol + L-Serine => CMP + H+ + Phosphatidylserine (dioctadecanoyl, n-C18:0) | cytosol | 2.7.8.8 | WP_024451781.1 | -
PSD180: Phosphatidylserine decarboxylase (n-C18:0) | H+ + Phosphatidylserine (dioctadecanoyl, n-C18:0) => CO2 + Phosphatidylethanolamine (dioctadecanoyl, n-C18:0) | cytosol | 4.1.1.65 | WP_036401211.1 | -
DAGK181: Diacylglycerol kinase (n-C18:1) | 1,2-Diacyl-sn-glycerol (dioctadec-11-enoyl, n-C18:1) + ATP => ADP + H+ + 1,2-dioctadec-11-enoyl-sn-glycerol 3-phosphate | cytosol | - | WP_036402187.1 | -
DASYN181: CDP-diacylglycerol synthetase (n-C18:1) | CTP + H+ + 1,2-dioctadec-11-enoyl-sn-glycerol 3-phosphate => CDP-1,2-dioctadec-11-enoylglycerol + Diphosphate | cytosol | 2.7.7.41 | WP_036403050.1 or WP_051561893.1 | -
CDAPPA181: CDP-Diacylglycerol pyrophostatase (n-C18:1) | CDP-1,2-dioctadec-11-enoylglycerol + H2O => CMP + 2 H+ + 1,2-dioctadec-11-enoyl-sn-glycerol 3-phosphate | cytosol | 3.6.1.26 | WP_036397357.1 | -
LPLIPAL2A140: Lysophospholipase L2 (2-acylglycerophosphotidate, n-C14:0) | 2-tetradecanoyl-sn-glycerol 3-phosphate + H2O => Glycerol 3-phosphate + 2 H+ + Tetradecanoate (n-C14:0) | cytosol | 3.1.1.5 | WP_036402781.1 | -
G3PAT140: Glycerol-3-phosphate acyltransferase (C14:0) | Glycerol 3-phosphate + Myristoyl-ACP (n-C14:0ACP) => 1-tetradecanoyl-sn-glycerol 3-phosphate + Acyl carrier protein | cytosol | 2.3.1.15 | - | -
AGPAT140: 1-tetradecanoyl-sn-glycerol 3-phosphate O-acyltransferase (n-C14:0) | 1-tetradecanoyl-sn-glycerol 3-phosphate + Myristoyl-ACP (n-C14:0ACP) => Acyl carrier protein + 1,2-ditetradecanoyl-sn-glycerol 3-phosphate | cytosol | 2.3.1.51 | WP_051561895.1 | -
G3PAT160: Glycerol-3-phosphate acyltransferase (C16:0) | Glycerol 3-phosphate + Palmitoyl-ACP (n-C16:0ACP) => 1-hexadecanoyl-sn-glycerol 3-phosphate + Acyl carrier protein | cytosol | 2.3.1.15 | WP_036396430.1 | -
AGPAT160: 1-hexadecanoyl-sn-glycerol 3-phosphate O-acyltransferase (n-C16:0) | 1-hexadecanoyl-sn-glycerol 3-phosphate + Palmitoyl-ACP (n-C16:0ACP) => Acyl carrier protein + 1,2-dihexadecanoyl-sn-glycerol 3-phosphate | cytosol | 2.3.1.51 | WP_024452337.1 or WP_024455811.1 or WP_036401295.1 or WP_051561895.1 | -
G3PAT180: Glycerol-3-phosphate acyltransferase (C18:0) | Glycerol 3-phosphate + Octadecanoyl-ACP (n-C18:0ACP) => 1-octadecanoyl-sn-glycerol 3-phosphate + Acyl carrier protein | cytosol | 2.3.1.15 | - | -
AGPAT180: 1-octadecanoyl-sn-glycerol 3-phosphate O-acyltransferase (n-C18:0) | 1-octadecanoyl-sn-glycerol 3-phosphate + Octadecanoyl-ACP (n-C18:0ACP) => Acyl carrier protein + 1,2-dioctadecanoyl-sn-glycerol 3-phosphate | cytosol | 2.3.1.51 | WP_036401295.1 or WP_051561895.1 | -
G3PAT181: Glycerol-3-phosphate acyltransferase (C18:1) | Glycerol 3-phosphate + Cis-octadec-11-enoyl-[acyl-carrier protein] (n-C18:1) => 1-octadec-11-enoyl-sn-glycerol 3-phosphate + Acyl carrier protein | cytosol | 2.3.1.15 | - | -
AGPAT181: 1-octadec-7-enoyl-sn-glycerol 3-phosphate O-acyltransferase (n-C18:1) | 1-octadec-11-enoyl-sn-glycerol 3-phosphate + Cis-octadec-11-enoyl-[acyl-carrier protein] (n-C18:1) => Acyl carrier protein + 1,2-dioctadec-11-enoyl-sn-glycerol 3-phosphate | cytosol | 2.3.1.51 | WP_036401295.1 or WP_051561895.1 | -
G3PD1: Glycerol-3-phosphate dehydrogenase (NAD) | Glycerol 3-phosphate + NAD+ <=> Dihydroxyacetone phosphate + H+ + NADH | cytosol | 1.1.1.94 | WP_036396790.1 or WP_036401461.1 or WP_036402003.1 or WP_036402822.1 or WP_051561055.1 | -
2AGPEAT140: 2-acyl-glycerophospho-ethanolamine acyltransferase (n-C14:0) | 2-Acyl-sn-glycero-3-phosphoethanolamine (n-C14:0) + ATP + Tetradecanoate (n-C14:0) => AMP + Phosphatidylethanolamine (ditetradecanoyl, n-C14:0) + Diphosphate | cytosol | - | WP_036396725.1 | -
2AGPGAT140: 2-acyl-glycerophospho-glycerol acyltransferase (n-C14:0) | 2-Acyl-sn-glycero-3-phosphoglycerol (n-C14:0) + ATP + Tetradecanoate (n-C14:0) => AMP + Phosphatidylglycerol (ditetradecanoyl, n-C14:0) + Diphosphate | cytosol | - | WP_036396725.1 | -
LPLIPAL2A181: Lysophospholipase L2 (2-acylglycerophosphotidate, n-C18:1) | 2-octadec-11-enoyl-sn-glycerol 3-phosphate + H2O => Glycerol 3-phosphate + 2 H+ + Octadecenoate (n-C18:1) | cytosol | - | WP_036402781.1 | -
LPLIPAL2E160: Lysophospholipase L2 (2-acylglycerophosphoethanolamine, n-C16:0) | 2-Acyl-sn-glycero-3-phosphoethanolamine (n-C16:0) + H2O => Sn-Glycero-3-phosphoethanolamine + H+ + Hexadecanoate (n-C16:0) | cytosol | 3.1.1.5 | WP_024454980.1 or WP_036402781.1 | -
GPDDA2: Glycerophosphodiester phosphodiesterase (Glycerophosphoethanolamine) | Sn-Glycero-3-phosphoethanolamine + H2O => Ethanolamine + Glycerol 3-phosphate + H+ | cytosol | 3.1.4.46 | WP_024455865.1 | -
2AGPEAT160: 2-acyl-glycerophospho-ethanolamine acyltransferase (n-C16:0) | 2-Acyl-sn-glycero-3-phosphoethanolamine (n-C16:0) + ATP + Hexadecanoate (n-C16:0) => AMP + Phosphatidylethanolamine (dihexadecanoyl, n-C16:0) + Diphosphate | cytosol | 2.3.1.40 | WP_036396725.1 | -
2AGPGAT160: 2-acyl-glycerophospho-glycerol acyltransferase (n-C16:0) | 2-Acyl-sn-glycero-3-phosphoglycerol (n-C16:0) + ATP + Hexadecanoate (n-C16:0) => AMP + Phosphatidylglycerol (dihexadecanoyl, n-C16:0) + Diphosphate | cytosol | - | WP_036396725.1 | -
LPLIPAL2E180: Lysophospholipase L2 (2-acylglycerophosphoethanolamine, n-C18:0) | 2-Acyl-sn-glycero-3-phosphoethanolamine (n-C18:0) + H2O => Sn-Glycero-3-phosphoethanolamine + H+ + Octadecanoate (n-C18:0) | cytosol | 3.1.1.5 | WP_024454980.1 or WP_036402781.1 | -
2AGPEAT180: 2-acyl-glycerophospho-ethanolamine acyltransferase (n-C18:0) | 2-Acyl-sn-glycero-3-phosphoethanolamine (n-C18:0) + ATP + Octadecanoate (n-C18:0) => AMP + Phosphatidylethanolamine (dioctadecanoyl, n-C18:0) + Diphosphate | cytosol | 2.3.1.40 | WP_036396725.1 | -
2AGPGAT180: 2-acyl-glycerophospho-glycerol acyltransferase (n-C18:0) | 2-Acyl-sn-glycero-3-phosphoglycerol (n-C18:0) + ATP + Octadecanoate (n-C18:0) => AMP + Phosphatidylglycerol (dioctadecanoyl, n-C18:0) + Diphosphate | cytosol | - | WP_036396725.1 | -
LPLIPAL2G160: Lysophospholipase L2 (2-acylglycerophosphoglycerol, n-C16:0) | 2-Acyl-sn-glycero-3-phosphoglycerol (n-C16:0) + H2O => Glycerophosphoglycerol + H+ + Hexadecanoate (n-C16:0) | cytosol | - | WP_036402781.1 | -
GPDDA4: Glycerophosphodiester phosphodiesterase (Glycerophosphoglycerol) | Glycerophosphoglycerol + H2O => Glycerol + Glycerol 3-phosphate + H+ | cytosol | 3.1.4.46 | - | -
PAPA161pp: Phosphatidate phosphatase (periplasmic, n-C16:1) | H2O + 1,2-dihexadec-9-enoyl-sn-glycerol 3-phosphate => 1,2-Diacyl-sn-glycerol (dihexadec-9-enoyl, n-C16:1) + Phosphate | periplasm | - | - | -
PAPA180pp: Phosphatidate phosphatase (periplasmic, n-C18:0) | H2O + 1,2-dioctadecanoyl-sn-glycerol 3-phosphate => 1,2-Diacyl-sn-glycerol (dioctadecanoyl, n-C18:0) + Phosphate | periplasm | - | - | -
PAPA181pp: Phosphatidate phosphatase (periplasmic, n-C18:1) | H2O + 1,2-dioctadec-11-enoyl-sn-glycerol 3-phosphate => 1,2-Diacyl-sn-glycerol (dioctadec-11-enoyl, n-C18:1) + Phosphate | periplasm | - | - | -
PGPP140pp: Phosphatidylglycerol phosphate phosphatase (periplasm, n-C14:0) | H2O + Phosphatidylglycerophosphate (ditetradecanoyl, n-C14:0) => Phosphatidylglycerol (ditetradecanoyl, n-C14:0) + Phosphate | periplasm | - | - | -
CLPNS140pp: Cardiolipin synthase (periplasmic, n-C14:0) | 2 Phosphatidylglycerol (ditetradecanoyl, n-C14:0) <=> Cardiolipin (tetratetradecanoyl, n-C14:0) + Glycerol | periplasm | - | WP_024452021.1 or WP_036398086.1 or WP_036403786.1 | -
CLPNH140pp: Cardiolipin hydrolase (periplasm, n-C14:0) | Cardiolipin (tetratetradecanoyl, n-C14:0) + H2O => H+ + 1,2-ditetradecanoyl-sn-glycerol 3-phosphate + Phosphatidylglycerol (ditetradecanoyl, n-C14:0) | periplasm | - | - | -
PAPA140pp: Phosphatidate phosphatase (periplasmic, n-C14:0) | H2O + 1,2-ditetradecanoyl-sn-glycerol 3-phosphate => 1,2-Diacyl-sn-glycerol (ditetradecanoyl, n-C14:0) + Phosphate | periplasm | - | - | -
PLIPA1A140pp: Phospholipase A1 (phosphatidate, n-C14:0) (periplasm) | H2O + 1,2-ditetradecanoyl-sn-glycerol 3-phosphate => 2-tetradecanoyl-sn-glycerol 3-phosphate + Tetradecanoate (n-C14:0) | periplasm | 3.1.1.32 | - | -
PLIPA1G140pp: Phospholipase A1 (phosphatidylglycerol, n-C14:0) (periplasm) | H2O + Phosphatidylglycerol (ditetradecanoyl, n-C14:0) => 2-Acyl-sn-glycero-3-phosphoglycerol (n-C14:0) + H+ + Tetradecanoate (n-C14:0) | periplasm | - | - | -
PGPP160pp: Phosphatidylglycerol phosphate phosphatase (periplasm, n-C16:0) | H2O + Phosphatidylglycerophosphate (dihexadecanoyl, n-C16:0) => Phosphatidylglycerol (dihexadecanoyl, n-C16:0) + Phosphate | periplasm | 3.1.3.27 | - | -
PLIPA1G160pp: Phospholipase A1 (phosphatidylglycerol, n-C16:0) (periplasm) | H2O + Phosphatidylglycerol (dihexadecanoyl, n-C16:0) => 2-Acyl-sn-glycero-3-phosphoglycerol (n-C16:0) + H+ + Hexadecanoate (n-C16:0) | periplasm | - | - | -
PLIPA1A181pp: Phospholipase A1 (phosphatidate, n-C18:1) (periplasm) | H2O + 1,2-dioctadec-11-enoyl-sn-glycerol 3-phosphate => 2-octadec-11-enoyl-sn-glycerol 3-phosphate + Octadecenoate (n-C18:1) | periplasm | - | - | -
PLIPA1E120pp: Phospholipase A1 (phosphatidylethanolamine, n-C12:0) (periplasm) | H2O + Phosphatidylethanolamine (didodecanoyl, n-C12:0) => 2-Acyl-sn-glycero-3-phosphoethanolamine (n-C12:0) + Dodecanoate (n-C12:0) + H+ | periplasm | - | - | -
PLIPA1E140pp: Phospholipase A1 (phosphatidylethanolamine, n-C14:0) (periplasm) | H2O + Phosphatidylethanolamine (ditetradecanoyl, n-C14:0) => 2-Acyl-sn-glycero-3-phosphoethanolamine (n-C14:0) + H+ + Tetradecanoate (n-C14:0) | periplasm | - | - | -
PLIPA1E141pp: Phospholipase A1 (phosphatidylethanolamine, n-C14:1) (periplasm) | H2O + Phosphatidylethanolamine (ditetradec-7-enoyl, n-C14:1) => 2-Acyl-sn-glycero-3-phosphoethanolamine (n-C14:1) + H+ + Tetradecenoate (n-C14:1) | periplasm | - | - | -
PLIPA1E160pp: Phospholipase A1 (phosphatidylethanolamine, n-C16:0) (periplasm) | H2O + Phosphatidylethanolamine (dihexadecanoyl, n-C16:0) => 2-Acyl-sn-glycero-3-phosphoethanolamine (n-C16:0) + H+ + Hexadecanoate (n-C16:0) | periplasm | 3.1.1.32 | - | -
PLIPA1E161pp: Phospholipase A1 (phosphatidylethanolamine, n-C16:1) (periplasm) | H2O + Phosphatidylethanolamine (dihexadec-9enoyl, n-C16:1) => 2-Acyl-sn-glycero-3-phosphoethanolamine (n-C16:1) + H+ + Hexadecenoate (n-C16:1) | periplasm | - | - | -
PLIPA1E180pp: Phospholipase A1 (phosphatidylethanolamine, n-C18:0) (periplasm) | H2O + Phosphatidylethanolamine (dioctadecanoyl, n-C18:0) => 2-Acyl-sn-glycero-3-phosphoethanolamine (n-C18:0) + H+ + Octadecanoate (n-C18:0) | periplasm | 3.1.1.32 | - | -
PLIPA1E181pp: Phospholipase A1 (phosphatidylethanolamine, n-C18:1) (periplasm) | H2O + Phosphatidylethanolamine (dioctadec-11-enoyl, n-C18:1) => 2-Acyl-sn-glycero-3-phosphoethanolamine (n-C18:1) + H+ + Octadecenoate (n-C18:1) | periplasm | - | - | -
PLIPA1G120pp: Phospholipase A1 (phosphatidylglycerol, n-C12:0) (periplasm) | H2O + Phosphatidylglycerol (didodecanoyl, n-C12:0) => 2-Acyl-sn-glycero-3-phosphoglycerol (n-C12:0) + Dodecanoate (n-C12:0) + H+ | periplasm | - | - | -
PLIPA1G141pp: Phospholipase A1 (phosphatidylglycerol, n-C14:1) (periplasm) | H2O + Phosphatidylglycerol (ditetradec-7-enoyl, n-C14:1) => 2-Acyl-sn-glycero-3-phosphoglycerol (n-C14:1) + H+ + Tetradecenoate (n-C14:1) | periplasm | - | - | -
PLIPA1G161pp: Phospholipase A1 (phosphatidylglycerol, n-C16:1) (periplasm) | H2O + Phosphatidylglycerol (dihexadec-9-enoyl, n-C16:1) => 2-Acyl-sn-glycero-3-phosphoglycerol (n-C16:1) + H+ + Hexadecenoate (n-C16:1) | periplasm | - | - | -
PLIPA1G180pp: Phospholipase A1 (phosphatidylglycerol, n-C18:0) (periplasm) | H2O + Phosphatidylglycerol (dioctadecanoyl, n-C18:0) => 2-Acyl-sn-glycero-3-phosphoglycerol (n-C18:0) + H+ + Octadecanoate (n-C18:0) | periplasm | - | - | -
PLIPA1G181pp: Phospholipase A1 (phosphatidylglycerol, n-C18:1) (periplasm) | H2O + Phosphatidylglycerol (dioctadec-11-enoyl, n-C18:1) => 2-Acyl-sn-glycero-3-phosphoglycerol (n-C18:1) + H+ + Octadecenoate (n-C18:1) | periplasm | - | - | -
CDAPPA120: CDP-Diacylglycerol pyrophostatase (n-C12:0) | CDP-1,2-didodecanoylglycerol + H2O => CMP + 2 H+ + 1,2-didodecanoyl-sn-glycerol 3-phosphate | cytosol | 3.6.1.26 | WP_036397357.1 | -
DASYN120: CDP-diacylglycerol synthetase (n-C12:0) | CTP + H+ + 1,2-didodecanoyl-sn-glycerol 3-phosphate => CDP-1,2-didodecanoylglycerol + Diphosphate | cytosol | 2.7.7.41 | WP_036403050.1 or WP_051561893.1 | -
CDAPPA141: CDP-Diacylglycerol pyrophostatase (n-C14:1) | CDP-1,2-ditetradec-7-enoylglycerol + H2O => CMP + 2 H+ + 1,2-ditetradec-7-enoyl-sn-glycerol 3-phosphate | cytosol | 3.6.1.26 | WP_036397357.1 | -
DASYN141: CDP-diacylglycerol synthetase (n-C14:1) | CTP + H+ + 1,2-ditetradec-7-enoyl-sn-glycerol 3-phosphate => CDP-1,2-ditetradec-7-enoylglycerol + Diphosphate | cytosol | 2.7.7.41 | WP_051561893.1 | -
CDAPPA160190: CDP-Diacylglycerol pyrophostatase (C16:0, C19:0) | H2O + Cdp diacylglycerol (C16:0, C19:0) => CMP + 2 H+ + 1,2-sn-glycerol 3-phosphate | cytosol | - | - | -
DASYN160190: CDP-diacylglycerol synthetase (C16:0, C19:0) | CTP + H+ + 1,2-sn-glycerol 3-phosphate => Diphosphate + Cdp diacylglycerol (C16:0, C19:0) | cytosol | - | WP_036404564.1 | -
CDAPPA190 | H2O + Cdp diacylglycerol (C19:0, C19:0) => CMP + 2 H+ + 1,2-sn-glycerol 3-phosphate | cytosol | - | - | -
DASYN190190 | CTP + H+ + 1,2-sn-glycerol 3-phosphate => Diphosphate + Cdp diacylglycerol (C19:0, C19:0) | cytosol | - | WP_036404564.1 | -